# Cell cycle organisation > mitosis and meiosis > meiotic recombination > meiotic crossover > class II interference-insensitive crossover pathway > MUS81-independent pathway

Organism: Cucumis sativus L.
Source: MapMan bin assignment (PLAZA 5.0)

Cell cycle organisation > mitosis and meiosis > meiotic recombination > meiotic crossover > class II interference-insensitive crossover pathway > MUS81-independent pathway > endonuclease (FAN1) (1):
- CsaV3_5G040440

Cell cycle organisation > mitosis and meiosis > meiotic recombination > meiotic crossover > class II interference-insensitive crossover pathway > MUS81-independent pathway > crosslink repair helicase (HRQ1) (1):
- CsaV3_1G003350

Identifier: 13.3.5.5.2.2
Parent bin: Cell cycle organisation > mitosis and meiosis > meiotic recombination > meiotic crossover > class II interference-insensitive crossover pathway
Child terms with annotated genes: Cell cycle organisation > mitosis and meiosis > meiotic recombination > meiotic crossover > class II interference-insensitive crossover pathway > MUS81-independent pathway > endonuclease (FAN1) (1); Cell cycle organisation > mitosis and meiosis > meiotic recombination > meiotic crossover > class II interference-insensitive crossover pathway > MUS81-independent pathway > crosslink repair helicase (HRQ1) (1)
